# Isoflavonoid biosynthesis - Telopea speciosissima (New South Wales waratah)
KEGG pathway tss00943
Organism: Telopea speciosissima (New South Wales waratah) (Eukaryotes > Plants > Eudicots > Protea family)
Projected from a reference pathway through KEGG orthologs, so not all of it need apply to this organism.
Class: Metabolism > Biosynthesis of other secondary metabolites

Reactions
Formononetin => 2'-Hydroxyformononetin. Formononetin + [Reduced NADPH---hemoprotein reductase] + Oxygen <=> 2'-Hydroxyformononetin + [Oxidized NADPH---hemoprotein reductase] + H2O (R06560, EC 1.14.14.89, 1.14.14.90). Catalysed by isoflavone/4'-methoxyisoflavone 2'-hydroxylase: 122657472.
Daidzein => 2'-Hydroxydaidzein. Daidzein + [Reduced NADPH---hemoprotein reductase] + Oxygen <=> 2'-Hydroxydaidzein + [Oxidized NADPH---hemoprotein reductase] + H2O (R06606, EC 1.14.14.90). Catalysed by isoflavone/4'-methoxyisoflavone 2'-hydroxylase: 122657472.
Pseudobaptigenin => 2',7-Dihydroxy-4',5'-methylenedioxyisoflavone. Pseudobaptigenin + [Reduced NADPH---hemoprotein reductase] + Oxygen <=> 2',7-Dihydroxy-4',5'-methylenedioxyisoflavone + [Oxidized NADPH---hemoprotein reductase] + H2O (R07746, EC 1.14.14.90). Catalysed by isoflavone/4'-methoxyisoflavone 2'-hydroxylase: 122657472.
Biochanin A => 2'-Hydroxybiochanin A. Biochanin A + [Reduced NADPH---hemoprotein reductase] + Oxygen <=> 2'-Hydroxybiochanin A + [Oxidized NADPH---hemoprotein reductase] + H2O (R06561, EC 1.14.14.90). Catalysed by isoflavone/4'-methoxyisoflavone 2'-hydroxylase: 122657472.
Genistein => 2'-Hydroxygenistein. Genistein + [Reduced NADPH---hemoprotein reductase] + Oxygen <=> 2'-Hydroxygenistein + [Oxidized NADPH---hemoprotein reductase] + H2O (R06607, EC 1.14.14.90). Catalysed by isoflavone/4'-methoxyisoflavone 2'-hydroxylase: 122657472.
